MapMan bin: Protein translocation > nucleus > nucleocytoplasmic transport > nuclear pore complex (NPC) > central subcomplex
Species: Beta vulgaris
Database: MapMan bin assignment (PLAZA 5.0)
Identifier: 23.5.1.1.6
Parent bin: Protein translocation > nucleus > nucleocytoplasmic transport > nuclear pore complex (NPC)
Child terms with annotated genes: Protein translocation > nucleus > nucleocytoplasmic transport > nuclear pore complex (NPC) > central subcomplex > nucleoporin (NUP98) (2); Protein translocation > nucleus > nucleocytoplasmic transport > nuclear pore complex (NPC) > central subcomplex > nucleoporin (NUP62) (1); Protein translocation > nucleus > nucleocytoplasmic transport > nuclear pore complex (NPC) > central subcomplex > nucleoporin (NUP54) (1); Protein translocation > nucleus > nucleocytoplasmic transport > nuclear pore complex (NPC) > central subcomplex > nucleoporin (NUP35) (1)

Protein translocation > nucleus > nucleocytoplasmic transport > nuclear pore complex (NPC) > central subcomplex > nucleoporin (NUP98) (2):
EL10Ac3g05223, EL10Ac7g17515

Protein translocation > nucleus > nucleocytoplasmic transport > nuclear pore complex (NPC) > central subcomplex > nucleoporin (NUP62) (1):
EL10Ac1g00809

Protein translocation > nucleus > nucleocytoplasmic transport > nuclear pore complex (NPC) > central subcomplex > nucleoporin (NUP54) (1):
EL10Ac6g13481

Protein translocation > nucleus > nucleocytoplasmic transport > nuclear pore complex (NPC) > central subcomplex > nucleoporin (NUP35) (1):
EL10Ac9g22101
